Organism: Lupinus albus
Source: MapMan bin assignment (PLAZA 5.0)

Genes assigned to this bin (1):
- Lalb_Chr07g0178861

MapMan bin: RNA biosynthesis > RNA polymerase II-dependent transcription > transcription co-activation > MEDIATOR complex > head module > component MED17
Identifier: 15.3.4.4.1.4
Parent bin: RNA biosynthesis > RNA polymerase II-dependent transcription > transcription co-activation > MEDIATOR complex > head module
